Target: Igfbp6
Organism: Mus musculus (translated from human by orthology)
Identifier: P47880
Protein name: Insulin-like growth factor-binding protein 6

Regulation collected from pathway and interaction resources:
1. Gli1 (Transcription activator GLI1) induces transcription of Igfbp6 [ARACNe-GTEx, ExTRI, GEREDB, NTNU.Curated, TFactS, DoRothEA confidence A; PMID 11719506, 19736394, 21940310]
2. Ctnnb1 (Catenin beta-1) represses transcription of Igfbp6 [TFactS; PMID 14737101]
3. Tcf3 regulates transcription of Igfbp6 [PAZAR; PMID 14737101]
4. Binding partners, no direction known: Tf [HPRD, SPIKE; PMID 11297622, 16713569]; Ubqln4 [HPRD, SPIKE; PMID 16713569]